Protein pupylation in Nonomuraea maritima

Class: Protein modification. Proteins placed by automatic annotation (unreviewed entries).

Other members. Genes: pafA (SAMN05421874_108192, A0A1G9CRM6)
